Organism: Schizosaccharomyces pombe

Inferred computationally, by protein orthology, from the curated human pathway; names of forms and residue numbers follow that pathway's proteins.

Steps:

Reaction 1: Gly-3-P+FAD->DHAP+FADH2 (catalyzed by mitochondrial Gly-Phos dehydrogenase)
Inputs: G3P + FAD
Outputs: DHAP + FADH2
Compartment: mitochondrial matrix
Catalyst: GPD2 (gut2) [mitochondrial inner membrane], glycerol-3-phosphate dehydrogenase (quinone) activity (EC 1.1.5.3)
Where:
  G3P = sn-glycerol 3-phosphate(2-)
  DHAP = glycerone phosphate(2-)
Evidence (PubMed): 7821823, 8687421, 8163052

Members (1): gut2

Name of the pathway: Triglyceride catabolism
Reactome R-SPO-163560; GO: triglyceride catabolic process (GO:0019433)

Part of: Triglyceride metabolism

Evidence (PubMed): 10940339, 15337753, 12364542